Lipoate biosynthesis in Psychroserpens ponticola MSW6

Genome GCF_023556315.2 (Bacteroidota); 2 of 3 orthologous groups present.

- LipA, Lipoate synthase (COG0320; EC 2.8.1.8): MUN68_RS01790 (WP_249995023.1, 292 aa)
  [[Fe-S] cluster scaffold protein carrying a second [4Fe-4S](2+) cluster] + N(6)-octanoyl-L-lysyl-[protein] + 2 oxidized [2Fe-2S]-[ferredoxin] + 2 S-adenosyl-L-methionine + 4 H(+) = [[Fe-S] cluster scaffold protein] + N(6)-[(R)-dihydrolipoyl]-L-lysyl-[protein] + 4 Fe(3+) + 2 hydrogen sulfide + 2 5'-deoxyadenosine + 2 L-methionine + 2 reduced [2Fe-2S]-[ferredoxin]
- LipB, Lipoate-protein ligase B (COG0321; EC 2.3.1.181): MUN68_RS13310 (WP_249996732.1, 232 aa)
  octanoyl-[ACP] + L-lysyl-[protein] = N(6)-octanoyl-L-lysyl-[protein] + holo-[ACP] + H(+)
Not found in this genome: LplA (COG0095)
